Integrin-mediated cell adhesion
Organism: Sus scrofa. WikiPathways WP185.
This pathway was inferred from Homo sapiens pathway WP185.gpml (WP185_r136990) with a 93.0% conversion rate.
Classified as: integrin mediated signaling pathway

Integrins are receptors that mediate attachment between a cell and the tissues surrounding it, which may be other cells or the extracellular matrix (ECM). They also play a role in cell signaling and thereby define cellular shape, mobility, and regulate the cell cycle.

Description reference: Wikipedia

Proteins on this pathway have targeted assays available via the CPTAC Assay Portal

Interactions (the order is not curated; it follows the arrows of the diagram):
1. SORBS1 -- VCL
2. ZYX -- VASP
3. TNS1 -- VCL
4. ITGB -- ACTN
5. ITGB -- TLN1
6. ITGB -- (CAV2, CAV3, CAV1)
7. ITGB -- SHC1
8. TLN1 -- PTK2
9. TLN1 -- CAPNS1
10. PTK2 leads to BCAR1
11. PTK2 leads to PIK3R2
12. BCAR1 leads to CRK
13. CRK leads to RAPGEF1
14. RAPGEF1 leads to MAPK10 (catalysed by (RAP1A, RAP1B))
15. MAPK10 leads to cell maintenance (dashed line)
16. CDC42 leads to PAK
17. PAK leads to MAPK10
18. PAK -- ARHGEF7
19. PXN leads to BCAR1
20. PXN leads to GIT2
21. PXN -- PTK2
22. GIT2 leads to ARHGEF7
23. RAC2 leads to PAK
24. RAC2 leads to cell motility (dashed line)
25. CAPN leads to SRC
26. SRC leads to PTK2
27. PTK2 leads to MEK
28. MEK leads to ERK
29. ERK leads to MYLK2
30. ERK leads to cell proliferation (dashed line)
31. MYLK2 leads to MYO
32. MYO -- F-actin
33. (PIK3R2, p110) leads to [Phosphatidylinositol signaling system]
34. (PIK3R2, p110) leads to (AKT3, AKT2, AKT1)
35. [Phosphatidylinositol signaling system] leads to (VAV3, VAV2)
36. [Phosphatidylinositol signaling system] leads to PDPK1
37. PDPK1 leads to (AKT3, AKT2, AKT1)
38. (AKT3, AKT2, AKT1) leads to cell maintenance (dashed line)
39. ssc-mir-34c-1 (MIR34C-1) leads to CAV1 (PMID 19461653)
40. RHO leads to PI5K
41. RHO leads to MYPN (catalysed by (ROCK1, ROCK2))
42. PI5K leads to [Phosphatidylinositol signaling system]
43. MYPN leads to MYO
44. GRB2 leads to SOS1
45. SOS1 leads to HRAS
46. HRAS leads to RAF
47. RAF leads to MEK

Also drawn, without a connecting line: DOCK1; SRC; CSK; RAC1; ILK; RAC3; SHC3; FYN; RAF1; MAP2K1; MAPK1; BRAF; MAP2K2; MAPK4; ARAF; MAP2K3; MAPK6; MAP2K5; MAPK7; MAP2K6; MAPK12; ITGA1; ITGA7; ITGAE; ITGB1; ITGB7; SELENOP; PAK1; CAPN1; CAPN7; ITGA2; ITGA8; ITGAD; ITGB2; ITGB8; PAK2; CAPN2; CAPN9; ITGA3; ITGA9; ITGAL; ITGB3; PAK3; CAPN3; CAPN10; ITGA4; ITGA10; ITGAM; ITGB4; PAK4; CAPN5; CAPN11; ITGA5; ITGA11; ITGAV; ITGB5; PAK6; CAPN6; ITGA6; ITGA2B; ITGAX; ITGB6

Genes and proteins (100): ITGA4, CAPN9, ILK, PTK2, ITGB3, ITGAE, SOS1, ZYX, RAP1A, ITGAM, CRK, ITGA7, MIR34C-1, ITGB7, MYPN, CAPN5, ITGAD, SELENOP, ROCK1, ITGAV, ITGA3, VCL, RAPGEF1, ITGA2B, CAPN6, RAC2, PXN, PAK6, MAP2K1, BCAR1, ITGB4, ITGB8, PDPK1, CAPN3, SRC, DOCK1, VAV3, BRAF, CAV2, ITGAL, ARAF, CAPN11, CAPN10, ITGA1, FYN, MAPK10, CSK, CAV3, RHO, HRAS, MAPK7, CAV1, ITGB6, MAPK6, SHC1, ITGB1, CAPN2, AKT3, MAP2K2, PIK3R2, ITGA9, TNS1, CAPN7, ITGA5, ITGA10, RAF1, VAV2, CDC42, MAP2K5, CAPNS1, ITGB2, PAK2, MAP2K3, MAPK1, SORBS1, RAP1B, MAP2K6, PAK3, ITGA2, AKT2, CAPN1, RAC1, ROCK2, GIT2, VASP, ITGA6, PAK1, AKT1, GRB2, ITGB5, ITGA8, ITGA11, ARHGEF7, MYLK2, PAK4, MAPK4, MAPK12, RAC3, TLN1, SHC3

Linked pathways: Phosphatidylinositol signaling system
Diagram labels: C3G; p130 Cas; ITGA; ECM; F-actin; PI3K; Integrin alpha; Integrin beta; CAPN; PAK
Notes on components:
- CAPN9: CAPN9; calpain 9 (nCL-4) [EC:3.4.22.17
- ILK: ILK; integrin-linked kinase [EC:2.7.1.-]
- PTK2: PTK2; PTK2 protein tyrosine kinase 2 [EC:2.7.1.112
- SOS1: SOS1; son of sevenless homolog 1 (Drosophila)
- RAP1A: RAP1A; RAP1A member of RAS oncogene family
- CRK: CRK; v-crk sarcoma virus CT10 oncogene homolog (avian
- CAPN5: CAPN5; calpain
- SELENOP: SEPP1; selenoprotein P plasma
- ROCK1: ROCK1; Rho-associated coiled-coil containing protein kinase
- VCL: VCL; vinculin
- RAPGEF1: GRF2; guanine nucleotide-releasing factor 2 (specific for crk proto-oncogene
- CAPN6: CAPN6; calpain 6 [EC:3.4.22.17]
- RAC2: RAC2; ras-related C3 botulinum toxin substrate 2 (rho family small GTP binding protein Rac2)
- PXN: PXN; paxillin
- PAK6: PAK6; p21(CDKN1A)-activated kinase
- MAP2K1: MAP2K1; mitogen-activated protein kinase kinase 1 [EC:2.7.1.-]
- BCAR1: BCAR1; breast cancer anti-estrogen resistance 1
- PDPK1: PDPK1; 3-phosphoinositide dependent protein kinase-1 [EC:2.7.1.37]
- CAPN3: CAPN3; calpain 3 (p94) [EC:3.4.22.17]
- SRC: SRC; v-src sarcoma (Schmidt-Ruppin A-2) viral oncogene homolog (avian) [EC:2.7.1.112]
- DOCK1: DOCK1; dedicator of cyto-kinesis
- VAV3: VAV3; vav 3 oncogene
- BRAF: BRAF; v-raf murine sarcoma viral oncogene homolog B1 [EC:2.7.1.-]
- CAV2: CAV2; caveolin 2
- ARAF: ARAF1; v-raf murine sarcoma 3611 viral oncogene homolog 1 [EC:2.7.1.-]
- CAPN11: CAPN11; calpain 11 [EC:3.4.22.17]
- CAPN10: CAPN10; calpain 10 [EC:3.4.22.17
- FYN: FYN; FYN oncogene related to SRC FGR YES [EC:2.7.1.112]
- CSK: CSK; c-src tyrosine kinase [EC:2.7.1.112]
- CAV3: CAV3; caveolin 3
- RHO: RHO; rhodopsin (opsin 2 rod pigment) (retinitis pigmentosa 4 autosomal dominant)
- MAPK7: MAPK7; mitogen-activated protein kinase 7 [EC:2.7.1.-
- CAV1: CAV1; caveolin 1 caveolae protein 22kD
- MAPK6: MAPK6; mitogen-activated protein kinase 6 [EC:2.7.1.-]
- SHC1: SHC1; SHC (Src homology 2 domain containing) transforming protein 1
- CAPN2: CAPN2; calpain 2 (m/II) large subunit [EC:3.4.22.17]
- AKT3: AKT3; v-akt murine thymoma viral oncogene homolog 3 (protein kinase B gamma) [EC:2.7.1.-]
- MAP2K2: MAP2K2; mitogen-activated protein kinase kinase 2 [EC:2.7.1.-]
- PIK3R2: PIK3R2; phosphoinositide-3-kinase regulatory subunit polypeptide 2 (p85 beta)
- CAPN7: CAPN7; calpain 7 [EC:3.4.22.17
- RAF1: RAF1; v-raf-1 murine leukemia viral oncogene homolog 1 [EC:2.7.1.-]
- VAV2: VAV2; vav 2 oncogene
- CDC42: CDC42; cell division cycle 42 (GTP binding protein 25kD)
- MAP2K5: MAP2K5; mitogen-activated protein kinase kinase 5 [EC:2.7.1.-]
- CAPNS1: CAPNS1; calpain small subunit 1 [EC:3.4.22.17]
- PAK2: PAK2; p21 (CDKN1A)-activated kinase 2 [EC:2.7.1.-]
- MAP2K3: MAP2K3; mitogen-activated protein kinase kinase 3 [EC:2.7.1.-]
- MAPK1: MAPK1; mitogen-activated protein kinase 1 [EC:2.7.1.-]
- SORBS1: SH3D5; SH3-domain protein 5 (ponsin
- RAP1B: RAP1B; RAP1B member of RAS oncogene family
- MAP2K6: MAP2K6; mitogen-activated protein kinase kinase 6 [EC:2.7.1.-
- PAK3: PAK3; p21 (CDKN1A)-activated kinase 3 [EC:2.7.1.-]
- AKT2: AKT2; v-akt murine thymoma viral oncogene homolog 2 [EC:2.7.1.-]
- CAPN1: CAPN1; calpain 1 (mu/I) large subunit [EC:3.4.22.17]
- RAC1: RAC1; ras-related C3 botulinum toxin substrate 1 (rho family small GTP binding protein Rac1)
- ROCK2: ROCK2; Rho-associated coiled-coil containing protein kinase
- GIT2: GIT2; G protein-coupled receptor kinase-interactor 2
- VASP: VASP; vasodilator-stimulated phosphoprotein
- PAK1: PAK1; p21/Cdc42/Rac1-activated kinase 1 (STE20 homolog yeast) [EC:2.7.1.-]
- AKT1: AKT1; v-akt murine thymoma viral oncogene homolog 1 [EC:2.7.1.-]
- GRB2: GRB2; growth factor receptor-bound protein 2
- ARHGEF7: ARHGEF7; Rho guanine nucleotide exchange factor (GEF) 7
- MYLK2: MYLK2; myosin light chain kinase 2 skeletal muscle [EC:2.7.1.117
- PAK4: PAK4; p21(CDKN1A)-activated kinase 4 [EC:2.7.1.-]
- MAPK4: MAPK4; mitogen-activated protein kinase 4 [EC:2.7.1.-]
- MAPK12: MAPK12; mitogen-activated protein kinase 12 [EC:2.7.1.-]
- RAC3: RAC3; ras-related C3 botulinum toxin substrate 3 (rho family small GTP binding protein Rac3)
- TLN1: TLN1; talin 1
- SHC3: SHC3; neuronal Sh
References:
- Hermeking H (2010) The miR-34 family in cancer and apoptosis. Cell Death Differ. PMID 19461653
- Sepulveda JL et al. (2005) Assembly and signaling of adhesion complexes. Curr Top Dev Biol. PMID 16125000